# Galactose metabolism - Chryseobacterium piperi
KEGG pathway cpip00052
Organism: Chryseobacterium piperi (Prokaryotes > Bacteria > Bacteroidota > Chryseobacterium)
Genes are placed on KEGG's reference pathway by orthology. The organism may not use every step.
Class: Metabolism > Carbohydrate metabolism

## Galactose degradation, Leloir pathway, galactose => alpha-D-glucose-1P (module M00632, complete in this genome)
Step 1: D-Galactose <=> alpha-D-Galactose (R10619, EC 5.1.3.3). Catalysed by aldose 1-epimerase: CJF12_11160.
Step 2: alpha-D-Galactose => alpha-D-Galactose 1-phosphate. ATP + alpha-D-Galactose <=> ADP + alpha-D-Galactose 1-phosphate (R01092, EC 2.7.1.6). Catalysed by galactokinase: galK (CJF12_11155).
Step 3: alpha-D-Galactose 1-phosphate + UDP-glucose <=> UDP-alpha-D-galactose + D-Glucose 1-phosphate. UDP-glucose + alpha-D-Galactose 1-phosphate <=> D-Glucose 1-phosphate + UDP-alpha-D-galactose (R00955, EC 2.7.7.12). Catalysed by UDPglucose--hexose-1-phosphate uridylyltransferase: CJF12_11150.
Step 4: UDP-alpha-D-galactose <=> UDP-glucose. UDP-glucose <=> UDP-alpha-D-galactose (R00291, EC 5.1.3.2). Catalysed by UDP-glucose 4-epimerase: CJF12_05380, galE (CJF12_06925).

## Further reactions
* D-Tagatose 6-phosphate <=> D-Tagatose 1,6-bisphosphate. D-Tagatose 6-phosphate + ATP <=> D-Tagatose 1,6-bisphosphate + ADP (R03236, EC 2.7.1.11). Catalysed by 6-phosphofructokinase 1: pfkA (CJF12_17755).
* D-Tagatose 6-phosphate <=> D-Tagatose 1,6-bisphosphate. CTP + D-Tagatose 6-phosphate <=> CDP + D-Tagatose 1,6-bisphosphate (R03237, EC 2.7.1.11). Catalysed by 6-phosphofructokinase 1: pfkA.
* D-Tagatose 6-phosphate <=> D-Tagatose 1,6-bisphosphate. UTP + D-Tagatose 6-phosphate <=> UDP + D-Tagatose 1,6-bisphosphate (R03238, EC 2.7.1.11). Catalysed by 6-phosphofructokinase 1: pfkA.
* D-Tagatose 6-phosphate <=> D-Tagatose 1,6-bisphosphate. ITP + D-Tagatose 6-phosphate <=> IDP + D-Tagatose 1,6-bisphosphate (R03239, EC 2.7.1.11). Catalysed by 6-phosphofructokinase 1: pfkA.
* Lactose => alpha-D-Glucose + D-Galactose. Lactose + H2O <=> alpha-D-Glucose + D-Galactose (R01678, EC 3.2.1.23). Catalysed by beta-galactosidase: CJF12_04340, CJF12_04380, CJF12_14735.
* alpha-D-Glucose <=> alpha-D-Glucose 6-phosphate. ATP + alpha-D-Glucose <=> ADP + alpha-D-Glucose 6-phosphate (R01786, EC 2.7.1.2). Catalysed by glucokinase: CJF12_08315; glucokinase: CJF12_14855.
* Galactan => D-Galactose. Galactan + H2O <=> D-Galactose + Galactan (R01105, EC 3.2.1.23). Catalysed by beta-galactosidase: CJF12_04340, CJF12_04380, CJF12_14735; beta-galactosidase: CJF12_12025.
* D-Glucose 1-phosphate <=> alpha-D-Glucose 6-phosphate (R00959, EC 5.4.2.2). Catalysed by phosphoglucomutase: CJF12_03375.

## Modules complete in this genome
* Galactose degradation, Leloir pathway, galactose => alpha-D-glucose-1P (M00632)
* UDP-Gal biosynthesis, Gal => UDP-Gal (M00554)
